Organism: Jatropha curcas

Inferred computationally, by protein orthology, from the curated rice pathway; names of forms and residue numbers follow that pathway's proteins.

Steps (the source gives no order; links and order are inferred where one step's product is used by another):

(1) Synthesis of highly branched alpha-glucan
Reaction: a 1,4-alpha-D-glucan => a 1,4-alpha-D-glucan
Takes place in: plastid stroma
Enzyme or catalyst: JcCB0148401.10, 1,4-alpha-glucan branching enzyme activity (EC 2.4.1.18)
Where:
  a 1,4-alpha-D-glucan = (1->4)-alpha-D-glucan
Next: step 4, step 2

(2) Synthesis of amylose
Reaction: ADP-alpha-D-glucose + a 1,4-alpha-D-glucan => ADP + amylose
Takes place in: plastid stroma
Enzyme or catalyst: Homologues of WAXY, alpha-1,4-glucan glucosyltransferase (NDP-glucose donor) activity (EC 2.4.1.242)
Where:
  ADP-alpha-D-glucose = ADP alpha-D-glucoside
  Homologues of WAXY = any of JcCA0132071.10, JcCB0027041.20
Next: step 3

(3) Conversion of amylose to amylopectin
Reaction: amylose => amylopectin
Takes place in: plastid stroma

(4) Synthesis of amylopectin
Reaction: a 1,4-alpha-D-glucan => amylopectin
Takes place in: plastid stroma
Enzyme or catalyst: Homologues of ISA1, isoamylase activity (EC 3.2.1.68)
Where:
  Homologues of ISA1 = any of JcCB0270661.10, JcCA0294231.20, JcCB0036891.10, JcCB0030781.10

(5) Conversion of Rab5a:GDP into Rab5a:GTP
Reaction: Rab5a:GDP [Golgi-associated vesicle] + GTP [cytosol] => Rab5a:GTP [Golgi-associated vesicle] + GDP [cytosol]
Activated by: GPA3-VPS9a complex [trans-Golgi network membrane]
Where:
  Rab5a:GDP = complex of JcCA0006671.50, GDP
  Rab5a:GTP = complex of JcCA0006671.50, GTP
  GPA3-VPS9a complex = complex of JcCA0154781.10, Ghost homologue of VPS9a
Next: step 6

(6) Physical interaction of GPA3 with Rab5a via VPS9a
Reaction: GPA3-VPS9a complex [trans-Golgi network membrane] + Rab5a:GTP [Golgi-associated vesicle] => GPA3-VPS9a-Rab5a:GTP [Golgi-associated vesicle]
Where:
  GPA3-VPS9a-Rab5a:GTP = complex of GPA3-VPS9a complex, Rab5a:GTP

Members (sub-pathways included) (17): JcCA0006671.50, JcCA0008331.10, JcCA0029141.10, JcCA0043071.20, JcCA0132071.10, JcCA0154781.10, JcCA0294231.20, JcCA0296911.10, JcCA0301151.10, JcCA0308971.10, JcCB0001131.20, JcCB0018211.10, JcCB0027041.20, JcCB0030781.10, JcCB0036891.10, JcCB0148401.10, JcCB0270661.10

Pathway: Regulatory network of nutrient accumulation
Plant Reactome R-JCU-9626305

Parent pathway: Seed development
Child pathways:
- Starch biosynthesis